Sulfur metabolism - Corynebacterium faecale
KEGG pathway cfac00920
Organism: Corynebacterium faecale (Prokaryotes > Bacteria > Actinomycetota > Corynebacterium)
The steps and any description are KEGG's general ones. This genome's genes are matched to them by orthology.
Class: Metabolism > Energy metabolism

[Cysteine biosynthesis, serine => cysteine (module M00021, complete in this genome)]
(1) L-Serine => O-Acetyl-L-serine. L-Serine + Acetyl-CoA <=> O-Acetyl-L-serine + CoA (R00586, EC 2.3.1.30). Catalysed by serine O-acetyltransferase: cysE1 (CFAEC_05140), cysE2 (CFAEC_11175).
(2) O-Acetyl-L-serine + Hydrogen sulfide => L-Cysteine. O-Acetyl-L-serine + Hydrogen sulfide <=> L-Cysteine + Acetate (R00897, EC 2.5.1.47). Catalysed by cysteine synthase: cysK1 (CFAEC_11170).

[Assimilatory sulfate reduction, sulfate => H2S (module M00176, partly present)]
(1) Sulfate <=> Adenylyl sulfate. ATP + Sulfate <=> Diphosphate + Adenylyl sulfate (R00529, EC 2.7.7.4). Catalysed by sulfate adenylyltransferase subunit 1: cysNC (CFAEC_12210); sulfate adenylyltransferase subunit 2: cysD (CFAEC_12215).
(2) Adenylyl sulfate => 3'-Phosphoadenylyl sulfate. Reaction R00509. No gene is listed for this step.
(3) 3'-Phosphoadenylyl sulfate => Sulfite. Thioredoxin + 3'-Phosphoadenylyl sulfate <=> Thioredoxin disulfide + Sulfite + Adenosine 3',5'-bisphosphate (R02021, EC 1.8.4.8). Catalysed by phosphoadenosine phosphosulfate reductase: cysH (CFAEC_12220).
(4) Sulfite <=> Hydrogen sulfide. Hydrogen sulfide + 6 Oxidized ferredoxin + 3 H2O <=> Sulfite + 6 Reduced ferredoxin + 6 H+ (R00859, EC 1.8.7.1). Catalysed by sulfite reductase (ferredoxin): sir (CFAEC_12230).

[Further reactions]
  3'-Phosphoadenylyl sulfate => Adenylyl sulfate. 3'-Phosphoadenylyl sulfate + H2O <=> Adenylyl sulfate + Orthophosphate (R00508, EC 3.1.3.7). Catalysed by 3'(2'), 5'-bisphosphate nucleotidase: cysQ (CFAEC_03755); bifunctional oligoribonuclease and PAP phosphatase NrnA: nrnA (CFAEC_08510).
  O-Succinyl-L-homoserine + Hydrogen sulfide => Succinate + L-Homocysteine. O-Succinyl-L-homoserine + Hydrogen sulfide <=> L-Homocysteine + Succinate (R01288, EC 2.5.1.48). Catalysed by cystathionine gamma-synthase: metB (CFAEC_10710).
  Thiosulfate => Sulfite. Thiosulfate + Cyanide ion <=> Sulfite + Thiocyanate (R01931, EC 2.8.1.1). Catalysed by thiosulfate/3-mercaptopyruvate sulfurtransferase: sseA1 (CFAEC_03055), sseA2 (CFAEC_06840), sseA3 (CFAEC_12065).
  L-Homoserine => O-Succinyl-L-homoserine. Succinyl-CoA + L-Homoserine <=> CoA + O-Succinyl-L-homoserine (R01777, EC 2.3.1.46). Catalysed by homoserine O-acetyltransferase/O-succinyltransferase: metX (CFAEC_02875).
  Alkanesulfonate => Sulfite. Alkanesulfonate + Reduced FMN + Oxygen <=> Aldehyde + FMN + Sulfite + H2O (R07210, EC 1.14.14.5). Catalysed by FMN reductase: ssuE (CFAEC_07850).
  Methanesulfonic acid => Sulfite. Methanesulfonic acid + Reduced FMN + Oxygen <=> FMN + Sulfite + H2O + Formaldehyde (R10206, EC 1.14.14.34, 1.14.14.5). Catalysed by FMN reductase: ssuE.

[Modules complete in this genome]
  Cysteine biosynthesis, serine => cysteine (M00021)
